Organism: Otolemur garnettii. Proteins placed by automatic annotation (unreviewed entries).

Sub-pathway: L-cysteine from L-homocysteine and L-serine
Step 1 of 2: cystathionine beta-synthase (EC 4.2.1.22). Genes: CBS (H0XFH6)
  L-homocysteine + L-serine = L,L-cystathionine + H2O [RHEA:10112]

Pathway: L-cysteine biosynthesis (amino-acid biosynthesis) in Otolemur garnettii.
